Pentose phosphate pathway in Pseudoduganella namucuonensis

Class: Carbohydrate degradation. Proteins placed by automatic annotation (unreviewed entries).

Sub-pathway: D-ribose 5-phosphate from D-ribulose 5-phosphate (non-oxidative stage)
Step 1 of 1: ribose-5-phosphate isomerase (EC 5.3.1.6). Genes: rpiA (SAMN05216552_105119, A0A1I7M2Z6)
  aldehydo-D-ribose 5-phosphate = D-ribulose 5-phosphate [RHEA:14657]

Sub-pathway: D-glyceraldehyde 3-phosphate and beta-D-fructose 6-phosphate from D-ribose 5-phosphate and D-xylulose 5-phosphate (non-oxidative stage)
Step 2 of 3: transaldolase (EC 2.2.1.2). Genes: tal (SAMN05216552_10219, A0A1I7KYB1)
  D-sedoheptulose 7-phosphate + D-glyceraldehyde 3-phosphate = D-erythrose 4-phosphate + beta-D-fructose 6-phosphate [RHEA:17053]

Sub-pathway: D-ribulose 5-phosphate from D-glucose 6-phosphate (oxidative stage)
Step 1 of 3: glucose-6-phosphate dehydrogenase (NADP(+)) (EC 1.1.1.49); glucose-6-phosphate dehydrogenase [NAD(P)(+)] (EC 1.1.1.363). Genes: zwf (SAMN05216552_105041, A0A1I7M2L3), zwf (SAMN05216552_10517, A0A1I7M2Y1)
  D-glucose 6-phosphate + NADP(+) = 6-phospho-D-glucono-1,5-lactone + NADPH + H(+) [RHEA:15841]
